Thiamine metabolism in Enterobacter aerogenes ERR2221162
Subsystem of AGORA2 Enterobacter aerogenes ERR2221162, a genome-scale metabolic model of Enterobacter aerogenes ERR2221162, version 2.01. It holds 8 reactions and 9 genes.

- 5-amino-1-(5-phospho-D-ribosyl)imidazole + Water → 4-Amino-5-hydroxymethyl-2-methylpyrimidine + glycolaldehyde + 0.5 O2 + hydrogenphosphate in the cytosol. 4-amino-5-hydroxymethyl-2-methylpyrimidine synthetase, encoded by ERR2221162.contigs.RAST.CDS.4245.
- 4-Amino-5-hydroxymethyl-2-methylpyrimidine + ATP → 4-Amino-2-methyl-5-phosphomethylpyrimidine + ADP + proton in the cytosol. hydroxymethylpyrimidine kinase (ATP) (EC 2.7.1.49), encoded by ERR2221162.contigs.RAST.CDS.1550.
- 4-Amino-2-methyl-5-phosphomethylpyrimidine + ATP → 2-Methyl-4-amino-5-hydroxymethylpyrimidine diphosphate + ADP in the cytosol. phosphomethylpyrimidine kinase (EC 2.7.4.7), encoded by ERR2221162.contigs.RAST.CDS.1550.
- 2-Methyl-4-amino-5-hydroxymethylpyrimidine diphosphate + 4-Methyl-5-(2-phosphoethyl)-thiazole + proton → Diphosphate + Thiamin monophosphate in the cytosol. thiamine-phosphate diphosphorylase (EC 2.5.1.3), encoded by ERR2221162.contigs.RAST.CDS.4246.
- ATP + Thiamin monophosphate → ADP + Thiamine diphosphate in the cytosol. thiamine-phosphate kinase (EC 2.7.4.16), encoded by ERR2221162.contigs.RAST.CDS.1325.
- 4-Methyl-5-(2-hydroxyethyl)-thiazole + ATP → 4-Methyl-5-(2-phosphoethyl)-thiazole + ADP + proton in the cytosol. hydroxyethylthiazole kinase (EC 2.7.1.50), encoded by ERR2221162.contigs.RAST.CDS.1549.
- ATP + L-cysteine + 1-deoxy-D-xylulose 5-phosphate + L-tyrosine → 4-Hydroxy-benzyl alcohol + 4-Methyl-5-(2-phosphoethyl)-thiazole + L-alanine + AMP + Carbon dioxide + Water + proton + Diphosphate in the cytosol. thiazole phosphate synthesis, encoded by ERR2221162.contigs.RAST.CDS.4249 and ERR2221162.contigs.RAST.CDS.4247 and unknown genes and ERR2221162.contigs.RAST.CDS.4248 and unknown gene.
- ATP + Thiamin → ADP + proton + Thiamin monophosphate in the cytosol. thiamine kinase (EC 2.7.1.89), encoded by ERR2221162.contigs.RAST.CDS.3566.